Tetrahydrofolate biosynthesis in Vreelandella nigrificans

Class: Cofactor biosynthesis. Proteins placed by automatic annotation (unreviewed entries).

Sub-pathway: 2-amino-4-hydroxy-6-hydroxymethyl-7,8-dihydropteridine diphosphate from 7,8-dihydroneopterin triphosphate
Step 3 of 4: dihydroneopterin aldolase (EC 4.1.2.25); 7,8-dihydroneopterin epimerase (EC 5.1.99.8). Genes: folB (CPA45_05000, A0A2A4HSL1)
  7,8-dihydroneopterin = 6-hydroxymethyl-7,8-dihydropterin + glycolaldehyde [RHEA:10540]
  7,8-dihydroneopterin = 7,8-dihydromonapterin [RHEA:45328]

Sub-pathway: 7,8-dihydrofolate from 2-amino-4-hydroxy-6-hydroxymethyl-7,8-dihydropteridine diphosphate and 4-aminobenzoate
Step 1 of 2: dihydropteroate synthase (EC 2.5.1.15). Genes: folP (CPA45_05710, A0A2A4HQ42)
  (7,8-dihydropterin-6-yl)methyl diphosphate + 4-aminobenzoate = 7,8-dihydropteroate + diphosphate [RHEA:19949]
Step 2 of 2: tetrahydrofolate synthase (EC 6.3.2.17); dihydrofolate synthase (EC 6.3.2.12). Genes: CPA45_14910 (A0A2A4HL32)
  (6S)-5,6,7,8-tetrahydrofolyl-(gamma-L-Glu)(n) + L-glutamate + ATP = (6S)-5,6,7,8-tetrahydrofolyl-(gamma-L-Glu)(n+1) + ADP + phosphate + H(+) [RHEA:10580]
  7,8-dihydropteroate + L-glutamate + ATP = 7,8-dihydrofolate + ADP + phosphate + H(+) [RHEA:23584]
  (6R)-5,10-methylenetetrahydrofolyl-(gamma-L-Glu)(n) + L-glutamate + ATP = (6R)-5,10-methylenetetrahydrofolyl-(gamma-L-Glu)(n+1) + ADP + phosphate + H(+) [RHEA:51912]
  10-formyltetrahydrofolyl-(gamma-L-Glu)(n) + L-glutamate + ATP = 10-formyltetrahydrofolyl-(gamma-L-Glu)(n+1) + ADP + phosphate + H(+) [RHEA:51904]

Sub-pathway: 5,6,7,8-tetrahydrofolate from 7,8-dihydrofolate
Step 1 of 1: dihydrofolate reductase (EC 1.5.1.3). Genes: CPA45_12820 (A0A2A4HLE5)
  (6S)-5,6,7,8-tetrahydrofolate + NADP(+) = 7,8-dihydrofolate + NADPH + H(+) [RHEA:15009]

Not placed at a step:
Other members. Genes: folK (CPA45_09010, A0A2A4HLU6), folK (CPA45_08390, A0A2A4HPG7), folK (CPA45_04995, A0A2A4HQ68)
